Cell cycle organisation > DNA replication
Quercus lobata, MapMan bin assignment (PLAZA 5.0)

Identifier: 13.2
Parent bin: Cell cycle organisation
Child terms with annotated genes: Cell cycle organisation > DNA replication > preinitiation (28); Cell cycle organisation > DNA replication > initiation (9); Cell cycle organisation > DNA replication > elongation (30); Cell cycle organisation > DNA replication > maturation (6); Cell cycle organisation > DNA replication > telomere replication (26); Cell cycle organisation > DNA replication > endoreduplication (2)

Cell cycle organisation > DNA replication > preinitiation (28):
LOC115988527 QL05p054023 LOC115975990 QL02p005360 LOC115986348 PRL MCM3 QL09p009162 MCM4 QL08p010099 MCM2 LOC115959447 MCM6 QL02p090766 QL01p037650 QL01p003053 LOC115959660 QL08p039443 ORC3 QL06p030436 LOC115958370 LOC115975606 LOC115982991 ETG1 QL04p053597
MCM5 ORC6 LOC115986369

Cell cycle organisation > DNA replication > initiation (9):
LOC115957463 LOC115959127 LOC115960491 LOC115971520 LOC115988407 MCM8 PSF2 QL06p012630 QL11p050170

Cell cycle organisation > DNA replication > elongation (30):
EMB2775, ICU2, LOC115970982, LOC115970984, LOC115977434, LOC115979777, LOC115987074, NF-YB11, PCNA2, POLA2, POLA3, POLD2, POLD3, QL01p019084, QL01p019105, QL02p000117, QL02p017501, QL03p051875, QL03p057485, QL07p038661, QL08p062470, QL09p033191, QL10p033089, QL10p042354, QL93p0107_0380,
RFC2, RFC3, RPA1A, RPA2, RPA70B

Cell cycle organisation > DNA replication > maturation (6):
- LIG1 (DNA ligase 1)
- LOC115968843 (ribonuclease H2 subunit C-like protein)
- LOC115971293 (ribonuclease H2 subunit B)
- LOC115986845 (Polynucleotidyl transferase, ribonuclease H-like superfamily protein)
- QL03p011251
- QL04p025376

Cell cycle organisation > DNA replication > telomere replication (26):
QL05p050737, QL12p011919, QL93p2012_0015, QL10p030172, LOC115952833, QL02p026227, QL02p006174, LOC115977518, QL11p003492, LOC115975136, LOC115955630, QL02p029550, QL03p019121, STN1, TRFL2, QL05p060653, LOC115992315, LOC115973357, LOC115969556, QL02p026296, LOC115983020, LOC115984658, LOC115953279, QL06p000163, QL07p044034,
QL10p029785

Cell cycle organisation > DNA replication > endoreduplication (2):
- TOP6B (topoisomerase 6 subunit B)
- RHL2 (Spo11/DNA topoisomerase VI, subunit A protein)
